One subsystem of Path2Models BMID000000141157, a genome-scale metabolic model of Rickettsia africae (strain ESF-5): 12 reactions and 9 genes.
The model assigns no subsystems; reactions are grouped by the KEGG pathway of their KEGG reaction, so a group may be only a fragment of its pathway. Arrows are two-way because the pipeline did not curate directions.

1. Succinate-semialdehyde:NADP+ oxidoreductase, EC 1.2.1.16, 1.2.1.79
   2 H(+) + succinate(2-) + NADPH ⇌ 4-oxobutanoate + H2O + NADP(+)  (intracellular)
   Genes: RAF_ORF0578 or MetaCyc_GJCT_542_MONOMER
   KEGG R00714

2. L-Glutamate:NADP+ oxidoreductase (transaminating), EC 1.4.1.13
   H(+) + 2-oxoglutarate + L-glutamine zwitterion + NADPH ⇌ NADP(+) + 2 L-glutamate  (intracellular)
   Genes: RAF_ORF0112 or RAF_ORF1070 or MetaCyc_GJCT_5_MONOMER
   KEGG R00114

3. L-Aspartate:2-oxoglutarate aminotransferase, EC 2.6.1.1
   oxaloacetate + L-glutamate ⇌ 2-oxoglutarate + L-aspartate(1-)  (intracellular)
   Genes: RAF_ORF0112 or MetaCyc_GJCT_107_MONOMER
   KEGG R00355

4. L-glutamate:NAD+ oxidoreductase (deaminating), EC 1.4.1.2, 1.4.1.3, 1.4.1.4
   H2O + NAD(+) + L-glutamate ⇌ H(+) + NADH(2-) + NH4(+) + 2-oxoglutarate  (intracellular)
   Genes: RAF_ORF1070 or RAF_ORF0112 or MetaCyc_GJCT_991_MONOMER
   KEGG R00243

5. L-glutamate:NAD+ oxidoreductase (transaminating), EC 1.4.1.14
   H(+) + NADH(2-) + 2-oxoglutarate + L-glutamine zwitterion ⇌ NAD(+) + 2 L-glutamate  (intracellular)
   Genes: RAF_ORF0112 or RAF_ORF1070 or MetaCyc_GJCT_5_MONOMER
   KEGG R00093

6. L-Glutamate:ammonia ligase (ADP-forming), EC 6.3.1.2
   H(+) + L-glutamine zwitterion + ADP + phosphate ⇌ NH4(+) + ATP + L-glutamate  (intracellular)
   Genes: RAF_ORF0615 or MetaCyc_GJCT_577_MONOMER
   KEGG R00253

7. L-Glutamine amidohydrolase, EC 1.4.1.13, 1.4.7.1, 3.5.1.2, 3.5.1.38, 4.3.3.6, 6.3.5.4, 6.3.5.5
   H2O + L-glutamine zwitterion ⇌ NH4(+) + L-glutamate  (intracellular)
   Genes: RAF_ORF0615 or MetaCyc_GJCT_5_MONOMER
   KEGG R00256

8. L-Glutamate:NADP+ oxidoreductase (deaminating), EC 1.4.1.13, 1.4.1.2, 1.4.1.3, 1.4.1.4
   H2O + NADP(+) + L-glutamate ⇌ H(+) + NH4(+) + 2-oxoglutarate + NADPH  (intracellular)
   Genes: RAF_ORF0112 or RAF_ORF1070 or MetaCyc_GJCT_5_MONOMER
   KEGG R00248

9. L-Alanine:2-oxoglutarate aminotransferase, EC 2.6.1.2
   pyruvate + L-glutamate ⇌ 2-oxoglutarate + L-alanine zwitterion  (intracellular)
   Genes: RAF_ORF0112
   KEGG R00258

10. Succinate-semialdehyde:NAD+ oxidoreductase, EC 1.2.1.16, 1.2.1.24
   2 H(+) + NADH(2-) + succinate(2-) ⇌ 4-oxobutanoate + H2O + NAD(+)  (intracellular)
   Genes: RAF_ORF0578
   KEGG R00713

11. IMP:L-aspartate ligase (GDP-forming), EC 6.3.4.4
   H(+) + IMP(2-) + L-aspartate(1-) + GTP ⇌ 2 H(+) + GDP(2-) + N(6)-(1,2-dicarboxylatoethyl)-AMP(4-) + phosphate  (intracellular)
   KEGG R01135

12. N6-(1,2-dicarboxyethyl)AMP AMP-lyase (fumarate-forming), EC 4.3.2.2
   AMP + fumarate(2-) ⇌ N(6)-(1,2-dicarboxylatoethyl)-AMP(4-)  (intracellular)
   KEGG R01083

Genes: RAF_ORF0112, MetaCyc_GJCT_107_MONOMER, RAF_ORF0578, MetaCyc_GJCT_542_MONOMER, RAF_ORF1070, MetaCyc_GJCT_991_MONOMER, RAF_ORF0615, MetaCyc_GJCT_577_MONOMER, MetaCyc_GJCT_5_MONOMER

Subsystem: Alanine, aspartate and glutamate metabolism